pyrimidine deoxyribonucleotides de novo biosynthesis I

Organism: Chlamydomonas reinhardtii
Source: ChlamyCyc 9.0 (computationally predicted pathway/genome database)

Identifier: PWY-7184
Pathway class: Pyrimidine Deoxyribonucleotide De Novo Biosynthesis; Metabolic Clusters
Part of: superpathway of pyrimidine deoxyribonucleotides de novo biosynthesis (E. coli)
Linked pathways: dTMP -> pyrimidine deoxyribonucleosides salvage; dUMP -> pyrimidine deoxyribonucleosides salvage; CTP -> superpathway of pyrimidine ribonucleotides de novo biosynthesis; UDP -> superpathway of pyrimidine ribonucleotides de novo biosynthesis
Evidence: computational

Summary:
Supporting evidence for this pathway in Chlamydomonas reinhardtii: This pathway is on the list of Common Viridiplantae Pathways (CVP) generated for the COMET project, which includes pathways that are thought to be present in all or most Viridiplantae species including algae. All UPP pathways are automatically imported into databases regardless of Pathologic predictions.

Summary from MetaCyc:

General Background

Pyrimidine and purine nucleoside triphosphates are the activated precursors of DNA and RNA. The pyrimidine deoxyribonucleoside triphosphates dCTP and dTTP are incorporated into DNA while the ribonucleoside triphosphates CTP and UTP are incorporated into RNA. In addition, their diphosphates form activated derivatives of other molecules, such as UDP-α-D-glucose, CMP-3-deoxy-β-D-manno-octulosonate and dTDP-α-D-fucopyranose, for use in biosynthesis of polysaccharides, glycoproteins and phospholipids [PMID 9576794, 12369616, 16024685, 16669783].

In addition to de novo biosynthesis, salvage pathways reutilize exogenous free bases and nucleosides and some of the resulting pyrimidine nucleotides can enter the de novo biosynthesis pathways (see pyrimidine ribonucleosides salvage I, pyrimidine nucleobases salvage I and pyrimidine deoxyribonucleosides salvage). The de novo biosynthetic pathways consume relatively large amounts of high energy phosphate and reducing power, and thus organisms prefer to use salvage pathways when possible. However, the de novo biosynthetic pathways are necessary when exogenous precursors are limiting. In order to conserve resources, the de novo pathways are regulated both by allosteric enzymes and at the gene expression level. These essential, evolutionarily conserved biosynthetic and salvage pathways are found in both prokaryotes and eukaryotes.

About This Pathway

The pathway shown here illustrates the most common route in which pyrimidine ribonucleotides (CDP and UDP) are converted to their corresponding deoxyribonucleotides, and the DNA-specific thymine deoxyribonucleoside triphosphate dTTP is formed. It is found in archaea, bacteria, fungi, plants and animals.

Deoxyribonucleotides are synthesized by reduction of ribonucleotides at the C2' position, which in this pathway is catalyzed by the rate-limiting enzyme EC 1.17.4.1, ribonucleoside-diphosphate reductase. Since this enzyme, which plays a central role in DNA replication and repair, can only perform the reduction of nucleoside-diphosphates, the conversion of the product of de novo biosynthesis, UMP, to a deoxyuridine form requires phosphorylation to UDP followed by reduction to dUDP. Likewise, reduction of the first cytidine-nucleotide that is formed de novo, CTP, to a deoxycytidine form requires dephosphorylation to CDP followed by reduction to dCDP.

Formation of the DNA-specific end product dTTP requires reductive methylation of dUMP to dTMP by 5,10-methylenetetrahydropteroyl mono-L-glutamate catalyzed by thymidylate synthase, EC 2.1.1.45 (some organisms have an alternative enzyme, as described in pyrimidine deoxyribonucleotides de novo biosynthesis III). The enzyme only accepts the mono-phosphorylated form dUMP. Thus, the first deoxyuridine nucleotide that is formed, dUDP, needs to be converted to the monophosphate form before it can be reduced/methylated. This is achieved in two steps - phosphorylation to dUTP, followed by the removal of a diphosphate group, resulting in dUMP.

Once dTMP is formed, two phosphorylations follow to form dTTP. The first step is catalyzed by the highly specific thymidylate kinase, while the second step is catalyzed by the broad substrate range enzyme nucleoside diphosphate kinase.

In organisms that contain the enzyme dCTP deaminase (EC 3.5.4.13"), a second route forms dUMP from dCDP (see pyrimidine deoxyribonucleotides de novo biosynthesis II).

Reactions in order:
1. UDP + a reduced thioredoxin => dUDP + an oxidized thioredoxin + H2O (EC 1.17.4.1; UDPREDUCT-RXN)
   no enzyme is linked to this step in the database
2. dUDP + ATP => dUTP + ADP (EC 2.7.4.6; DUDPKIN-RXN)
   no enzyme is linked to this step in the database
3. dUTP + H2O => H+ + dUMP + diphosphate (EC 3.6.1.23, 3.6.1.9; DUTP-PYROP-RXN)
   enzyme: dUTP diphosphatase, encoded by Cre16.g667850; evidence: computational
4. a 5,10-methylenetetrahydrofolate + dUMP => dTMP + a 7,8-dihydrofolate (EC 2.1.1.45; THYMIDYLATESYN-RXN)
   enzyme: thymidylate synthase, encoded by Cre17.g715900; evidence: computational
5. ATP + dTMP => ADP + dTDP (EC 2.7.4.12, 2.7.4.13, 2.7.4.9; DTMPKI-RXN)
   enzyme: dTMP kinase, encoded by Cre03.g190750, Cre03.g190800, Cre18.g749847; evidence: computational
6. dTDP + ATP => dTTP + ADP (EC 2.7.4.6; DTDPKIN-RXN)
   no enzyme is linked to this step in the database
7. H2O + CTP => H+ + phosphate + CDP (EC 3.6.1.15; RXN-12195)
   no enzyme is linked to this step in the database
8. CDP + a reduced thioredoxin => dCDP + an oxidized thioredoxin + H2O (EC 1.17.4.1; CDPREDUCT-RXN)
   no enzyme is linked to this step in the database
9. dCDP + ATP => dCTP + ADP (EC 2.7.4.6; DCDPKIN-RXN)
   no enzyme is linked to this step in the database

Genes (23): Cre16.g667850, Cre17.g715900, Cre03.g190750, Cre03.g190800, Cre18.g749847, Cre11.g468500, Cre05.g243451, Cre13.g568950, Cre02.g095089, Cre07.g325734, Cre16.g650550, Cre16.g654300, Cre06.g249900, Cre01.g029750, Cre12.g495550, Cre12.g558700, Cre12.g509400, Cre12.g491050, Cre12.g492950, Cre07.g330600, Cre16.g682050, Cre06.g273500, Cre03.g171200
